Organism: Haloarcula japonica DSM 6131. Proteins placed by automatic annotation (unreviewed entries).

Sub-pathway: dUMP from dCTP (dUTP route)
Step 1 of 2: dCTP deaminase (EC 3.5.4.13). Genes: dcd (C444_07890, M0LGG9), dcd (C444_05131, M0LHP1)
  dCTP + H2O + H(+) = dUTP + NH4(+) [RHEA:22680]

Pathway: dUMP biosynthesis (pyrimidine metabolism) in Haloarcula japonica DSM 6131.
